Lenz-Majewski hyperostotic dwarfism
Mus musculus, Rat Genome Database disease ontology annotations

A syndrome characterized by intellectual disability, sclerosing bone dysplasia, distinct craniofacial, dental, cutaneous and distal-limb anomalies that has material basis in heterozygous mutation in the PTDSS1 gene on chromosome 8q22.1.

Identifier: DOID:0111507
Synonyms: delayed closure of fontanel, proximal symphalangism, prominent cutaneous veins,mental retardation, and progressive skeletal sclerosis; Lenz-Majewski hyperostosis syndrome; Lenz-Majewski syndrome; LMHD; multiple congenital anomalies, mental retardation, and progressive skeletal sclerosis; PTDSS1-RELATED CONDITION
Parent terms: is a autosomal dominant disease; is a bone development disease; is a intellectual disability; is a syndrome; is a Multiple Abnormalities
Evidence codes: ISO sequence orthology

Genes annotated directly (1):
- Ptdss1 (phosphatidylserine synthase 1): ISO from OMIM; ISO from ClinVar PMID:17576681; ISO from CTD PMID:24241535
